One subsystem of Gut microbiome atlas model msp_0476, a genome-scale metabolic model of Muribaculaceae bacterium sp5 (metagenomic species pangenome msp_0476): 9 reactions.
The model file names no subsystems; reactions are grouped by the subsystem or pathway that their identifiers have in BiGG, VMH, KEGG or MetaCyc, so a group may be only a fragment of its pathway.

- NADH + H+ + D-Glyceraldehyde -> NAD + Glycerol in the cytosol. Glycerol:NAD+ oxidoreductase (EC 1.1.1.1, 1.1.1.2, 1.1.1.21, 1.1.1.72), no gene assigned.
- ATP + Glycerol -> ADP + Glycerol-3-phosphate in the cytosol. ATP:glycerol 3-phosphotransferase (EC 2.7.1.30), no gene assigned.
- Glycerol-3-phosphate + Acyl-CoA -> CoA + 1-Acyl-sn-glycerol 3-phosphate in the cytosol. acyl-CoA:sn-glycerol-3-phosphate 1-O-acyltransferase (EC 2.3.1.15), no gene assigned.
- 1-Acyl-sn-glycerol 3-phosphate + Acyl-CoA -> CoA + 1,2-diacyl-sn-glycerol 3-phosphate in the cytosol. 1-acylglycerol-3-phosphate O-acyltransferase (EC 2.3.1.51), no gene assigned.
- NADPH + H+ + D-Glyceraldehyde -> NADP + Glycerol in the cytosol. Glycerol:NADP+ oxidoreductase (EC 1.1.1.1, 1.1.1.2, 1.1.1.21, 1.1.1.72), no gene assigned.
- H2O + NAD + D-Glyceraldehyde -> NADH + 2 H+ + Glycerate in the cytosol. D-Glyceraldehyde:NAD+ oxidoreductase (EC 1.2.1.3), no gene assigned.
- ATP + 1,2-Diacyl-sn-glycerol -> ADP + 1,2-diacyl-sn-glycerol 3-phosphate in the cytosol. ATP:1,2-diacylglycerol 3-phosphotransferase (EC 2.7.1.107), no gene assigned.
- H2O + 1,2-Diacyl-sn-glycerol -> Carboxylic acid + H+ + Glyceride in the cytosol. 1,2-Diacyl-sn-glycerol acylhydrolase (EC 3.1.1.3, 3.1.1.79), no gene assigned.
- UDP-6-sulfoquinovose + 1,2-Diacyl-sn-glycerol <-> UDP + SQDG in the cytosol. UDP-sulfoquinovose:diacylglycerol alpha-D-sulfoquinovosyltransferase (EC 2.4.1.-), no gene assigned.

Subsystem: Glycerolipid metabolism